Organism: Aquilegia oxysepala
Source: MapMan bin assignment (PLAZA 5.0)

Genes assigned to this bin (2):
- Aqoxy7G00228
- Aqoxy7G01990

MapMan bin: Chromatin organisation > DNA methylation > RNA-independent DNA methylation > ASI1-AIPP1-EDM2 chromatin silencing regulator complex > component ASI1/IBM2
Identifier: 12.5.2.5.1
Parent bin: Chromatin organisation > DNA methylation > RNA-independent DNA methylation > ASI1-AIPP1-EDM2 chromatin silencing regulator complex
